A KEGG organism pathway
Organism: Mycovorax composti (Prokaryotes > Bacteria > Bacteroidota > Mycovorax)
The steps and any description are KEGG's general ones. This genome's genes are matched to them by orthology.
Only part of this genome's gene assignments is listed here.

[Reactions]
- UDP-N-acetyl-alpha-D-glucosamine => UDP-3-O-(3-hydroxytetradecanoyl)-N-acetylglucosamine. (3R)-3-Hydroxytetradecanoyl-[acyl-carrier protein] + UDP-N-acetyl-alpha-D-glucosamine <=> Acyl-carrier protein + UDP-3-O-(3-hydroxytetradecanoyl)-N-acetylglucosamine (R04567, EC 2.3.1.129). Catalysed by UDP-N-acetylglucosamine acyltransferase: lpxA (PIECOFPK_00743).
- UDP-3-O-(3-hydroxytetradecanoyl)-N-acetylglucosamine => UDP-3-O-(3-hydroxytetradecanoyl)-D-glucosamine. UDP-3-O-(3-hydroxytetradecanoyl)-N-acetylglucosamine + H2O <=> UDP-3-O-(3-hydroxytetradecanoyl)-D-glucosamine + Acetate (R04587, EC 3.5.1.108). Catalysed by UDP-3-O-[3-hydroxymyristoyl] N-acetylglucosamine deacetylase / 3-hydroxyacyl-[acyl-carrier-protein] dehydratase: lpxC (PIECOFPK_02566).
- UDP-3-O-(3-hydroxytetradecanoyl)-D-glucosamine => UDP-2,3-bis(3-hydroxytetradecanoyl)glucosamine. UDP-3-O-(3-hydroxytetradecanoyl)-D-glucosamine + (3R)-3-Hydroxytetradecanoyl-[acyl-carrier protein] <=> UDP-2,3-bis(3-hydroxytetradecanoyl)glucosamine + Acyl-carrier protein (R04550, EC 2.3.1.191). Catalysed by UDP-3-O-[3-hydroxymyristoyl] glucosamine N-acyltransferase: lpxD_2 (PIECOFPK_00805).
- Lipid A disaccharide => 2,3,2'3'-Tetrakis(3-hydroxytetradecanoyl)-D-glucosaminyl-1,6-beta-D-glucosamine 1,4'-bisphosphate. ATP + Lipid A disaccharide <=> ADP + 2,3,2'3'-Tetrakis(3-hydroxytetradecanoyl)-D-glucosaminyl-1,6-beta-D-glucosamine 1,4'-bisphosphate (R04657, EC 2.7.1.130). Catalysed by tetraacyldisaccharide 4'-kinase: lpxK (PIECOFPK_02448).

Name of this pathway: Lipopolysaccharide biosynthesis - Mycovorax composti
KEGG pathway cbam00540
Class: Metabolism > Glycan biosynthesis and metabolism
